Organism: Phyllostachys edulis
Source: MapMan bin assignment (PLAZA 5.0)

ALA-ALIS flippase complex (29):
PH02Gene11496, PH02Gene44545, PH02Gene15212, PH02Gene16020, PH02Gene22442, PH02Gene19436, PH02Gene00914, PH02Gene30366, PH02Gene36766, PH02Gene17131, PH02Gene21592, PH02Gene39985, PH02Gene46876, PH02Gene12412, PH02Gene09327, PH02Gene31706, PH02Gene12199, PH02Gene32523, PH02Gene46398, PH02Gene39114, PH02Gene36315, PH02Gene24185, PH02Gene43895, PH02Gene33297, PH02Gene15926,
PH02Gene36823, PH02Gene46969, PH02Gene04522, PH02Gene36149

Scramblase (2):
PH02Gene02266, PH02Gene10204

MapMan bin: Lipid metabolism > lipid trafficking > endoplasmic reticulum-plastid lipid transfer > phospholipid transverse translocation
Identifier: 5.8.2.1
Parent bin: Lipid metabolism > lipid trafficking > endoplasmic reticulum-plastid lipid transfer
Child terms with annotated genes: Lipid metabolism > lipid trafficking > endoplasmic reticulum-plastid lipid transfer > phospholipid transverse translocation > ALA-ALIS flippase complex (29); Lipid metabolism > lipid trafficking > endoplasmic reticulum-plastid lipid transfer > phospholipid transverse translocation > phospholipid scramblase (2)
